Non-phosphorylated Entner-Doudoroff pathway in Tissierella Yu-01

Genome GCF_029537395.1 (Tissierellia); 5 of 11 orthologous groups present.

- Gdh, Glucose 1-dehydrogenase (COG1063; EC 1.1.1.47): P3962_RS01415 (WP_277720544.1, 419 aa), P3962_RS13625 (WP_277720010.1, 378 aa)
  (1) D-glucose + NADP(+) = D-glucono-1,5-lactone + NADPH + H(+). (2) D-glucose + NAD(+) = D-glucono-1,5-lactone + NADH + H(+)
- CutA, Glyceraldehyde dehydrogenase large chain (COG1529; EC 1.2.99.8): P3962_RS00510 (WP_277720364.1, 741 aa), P3962_RS05870 (WP_277721728.1, 778 aa), P3962_RS05985 (WP_277721389.1, 787 aa), P3962_RS08805 (WP_277719031.1, 332 aa), P3962_RS08810 (WP_277719032.1, 430 aa)
  D-glyceraldehyde + A + H2O = (R)-glycerate + AH2 + H(+)
- CutB, Glyceraldehyde dehydrogenase medium chain (COG1319; EC 1.2.99.8): P3962_RS00505 (WP_277720363.1, 280 aa), P3962_RS05865 (WP_277721727.1, 277 aa), P3962_RS05995 (WP_277721391.1, 285 aa), P3962_RS08820 (WP_277719035.1, 291 aa)
  D-glyceraldehyde + A + H2O = (R)-glycerate + AH2 + H(+)
- CutC, Glyceraldehyde dehydrogenase small chain (COG2080; EC 1.2.99.8): P3962_RS00500 (WP_277720362.1, 156 aa), P3962_RS05860 (WP_277721369.1, 154 aa), P3962_RS05990 (WP_277721390.1, 177 aa), P3962_RS08815 (WP_277719034.1, 157 aa)
  D-glyceraldehyde + A + H2O = (R)-glycerate + AH2 + H(+)
- GarK, Glycerate 2-kinase (COG1929; EC 2.7.1.165): P3962_RS10065 (WP_277719310.1, 382 aa)
  (R)-glycerate + ATP = (2R)-2-phosphoglycerate + ADP + H(+)
Not found in this genome: Gld (COG2303), Gnl (COG3386), GntK (COG3265), GntF (COG1070), Gad (COG4948), GckA (COG2379)
